Organism: Fodinibius salipaludis. Proteins placed by automatic annotation (unreviewed entries).

Sub-pathway: AMP from ADP
Step 1 of 1: adenylate kinase (EC 2.7.4.3). Genes: adk (CK503_15215, A0A2A2G775)
  AMP + ATP = 2 ADP [RHEA:12973]

Pathway: AMP biosynthesis via salvage pathway (purine metabolism) in Fodinibius salipaludis.
